MapMan bin: Solute transport > primary active transport > P-type ATPase superfamily > P2 family > P2B-type calcium cation-transporting ATPase (ACA)
Species: Oryza sativa ssp. indica
Database: MapMan bin assignment (PLAZA 5.0)
Identifier: 24.1.2.2.2
Parent bin: Solute transport > primary active transport > P-type ATPase superfamily > P2 family

Genes assigned to this bin (10):
- OsR498G0102667700.01
- OsR498G0203078000.01
- OsR498G0305418900.01
- OsR498G0306563100.01
- OsR498G0409237000.01
- OsR498G0511099700.01
- OsR498G1018732200.01
- OsR498G1119394100.01
- OsR498G1220901700.01
- OsR498G1221990700.01
